Fructose and mannose metabolism - Emergencia timonensis
KEGG pathway etm00051
Organism: Emergencia timonensis (Prokaryotes > Bacteria > Clostridia > Emergencia)
Derived from the reference map by orthology, which does not show that the pathway is active here.
Class: Metabolism > Carbohydrate metabolism

## Reactions
* D-Fructose 6-phosphate => D-Fructose 1,6-bisphosphate. ATP + D-Fructose 6-phosphate <=> ADP + D-Fructose 1,6-bisphosphate (R00756, EC 2.7.1.11). Catalysed by 6-phosphofructokinase 1: pfkA (CE91St48_10200).
* D-Fructose 1,6-bisphosphate => D-Fructose 6-phosphate. D-Fructose 1,6-bisphosphate + H2O <=> D-Fructose 6-phosphate + Orthophosphate (R00762, EC 3.1.3.11). Catalysed by fructose-1,6-bisphosphatase III: fbp (CE91St48_34850).
* D-Fructose 1,6-bisphosphate <=> D-Glyceraldehyde 3-phosphate. D-Fructose 1,6-bisphosphate <=> Glycerone phosphate + D-Glyceraldehyde 3-phosphate (R01068, EC 4.1.2.13). Catalysed by fructose-bisphosphate aldolase, class II: CE91St48_36590.
* D-Glyceraldehyde 3-phosphate <=> Glycerone phosphate (R01015, EC 5.3.1.1). Catalysed by triosephosphate isomerase (TIM): tpi (CE91St48_20760).
* D-Fructose 1-phosphate <=> Glycerone phosphate + D-Glyceraldehyde (R02568, EC 4.1.2.13). Catalysed by fructose-bisphosphate aldolase, class II: CE91St48_36590.
* L-Fuculose 1-phosphate => (S)-Lactaldehyde + Glycerone phosphate. L-Fuculose 1-phosphate <=> Glycerone phosphate + (S)-Lactaldehyde (R02262, EC 4.1.2.17). Catalysed by L-fuculose-phosphate aldolase: CE91St48_19030.
* D-Allose 6-phosphate <=> D-Allulose 6-phosphate (R09030, EC 5.3.1.6). Catalysed by ribose 5-phosphate isomerase B: rpiB (CE91St48_03300).
